Organism: Anthoceros agrestis
Source: MapMan bin assignment (PLAZA 5.0)

Genes assigned to this bin (1):
- AagrBONN_evm.TU.Sc2ySwM_344.719

MapMan bin: Vesicle trafficking > post-Golgi trafficking > vesicle tethering > RAB-GTPase membrane association > RAB-GTPase GDP-dissociation inhibitor (RAB-GDI)
Identifier: 22.3.4.4.2
Parent bin: Vesicle trafficking > post-Golgi trafficking > vesicle tethering > RAB-GTPase membrane association
